One subsystem of 358742.4 (emmamglass/ProbioticsAndWomensHealth), a genome-scale metabolic model of Enterocloster aldenensis: 11 reactions and 19 genes.
The model file names no subsystems; reactions are grouped by the subsystem or pathway that their identifiers have in BiGG, VMH, KEGG or MetaCyc, so a group may be only a fragment of its pathway.
Identifiers like pko:PKOR_08740 are KEGG genes, often of other species, which seem to stand in for this genome's matching genes.

1. 2-Aminomuconate Aminohydrolase, EC 3.5.99.5
   o-Aminomuconate + H2O → 4-Oxalocrotonate + NH3  (cytosol)
   Genes: pko:PKOR_08740 or msd:MYSTI_00938 or sufl:FIL70_14010

2. Arylformamidase, EC 3.5.1.9
   N-Formylkynurenine + H2O ⇌ L-Kynurenine + Formate + H+  (cytosol)
   Genes: lacy:A4V08_26395 or shv:AAT16_06085 or ege:EM595_0835

3. Aryl-formylamine amidohydrolase, EC 3.5.1.9
   5-Hydroxy-N-formylkynurenine + H2O ⇌ 5-Hydroxykynurenine + Formate + H+  (cytosol)
   Genes: lacy:A4V08_26395 or shv:AAT16_06085 or ege:EM595_0835

4. N-Formylanthranilate amidohydrolase, EC 3.5.1.9
   Formylanthranilate + H2O ⇌ Anthranilate + Formate + H+  (cytosol)
   Genes: lacy:A4V08_26395 or shv:AAT16_06085 or ege:EM595_0835

5. Indole Acetamide Hydrolase, EC 3.5.1.4
   Indole-3-acetamide + H2O → Indoleacetate + NH3  (cytosol)
   Genes: lagg:B0E33_10030 or cva:CVAR_0205 or mvq:MYVA_1393 or csh:Closa_2302 or vei:Veis_0353 or fbt:D770_25305 or lys:LBYS11_18540

6. 3-Indoleacetonitrile aminohydrolase, EC 3.5.5.1
   3-Indoleacetonitrile + 2 H2O ⇌ NH3 + Indoleacetate  (cytosol)
   Genes: lrs:PX52LOC_04805

7. Indole-3-acetaldehyde:NAD+ oxidoreductase, EC 1.2.1.3
   Indoleacetaldehyde + H2O + NAD ⇌ NADH + 2 H+ + Indoleacetate  (cytosol)
   Genes: csh:Closa_1722

8. Hydorogen-peroxide:hydrogen-peroxide oxidoreductase, EC 1.11.1.21, 1.11.1.6
   2 3-Hydroxyanthranilate + 4 O2 → 2 O2- + Cinnavalininate + 2 H2O2 + 2 H+  (cytosol)
   Genes: rsa:RSal33209_0845

9. 5-Hydroxyindoleacetaldehyde:NAD+ oxidoreductase, EC 1.2.1.3
   5-Hydroxyindoleacetaldehyde + H2O + NAD ⇌ 5-Hydroxyindoleacetate + NADH + 2 H+  (cytosol)
   Genes: csh:Closa_1722

10. 2-Amino-3-carboxymuconate semialdehyde carboxy-lyase, EC 4.1.1.45
   2-Amino-3-carboxymuconate semialdehyde + H+ → 2-Aminomuconate semialdehyde + CO2  (cytosol)
   Genes: boh:AKI39_12270 or bgd:bgla_2g09200

11. Acetyl-CoA:aralkylamine N-acetyltransferase, EC 2.3.1.87
   Serotonin + Acetyl-CoA → N-Acetylserotonin + CoA + H+  (cytosol)
   Genes: dfl:DFE_0046

Genes: pko:PKOR_08740, msd:MYSTI_00938, sufl:FIL70_14010, lacy:A4V08_26395, shv:AAT16_06085, ege:EM595_0835, lagg:B0E33_10030, cva:CVAR_0205, mvq:MYVA_1393, csh:Closa_2302, vei:Veis_0353, fbt:D770_25305, lys:LBYS11_18540, lrs:PX52LOC_04805, rsa:RSal33209_0845, csh:Closa_1722, boh:AKI39_12270, bgd:bgla_2g09200, dfl:DFE_0046

Subsystem: Tryptophan metabolism